Pathway: Propanoate metabolism - Elizabethkingia miricola
KEGG pathway elb00640
Organism: Elizabethkingia miricola (Prokaryotes > Bacteria > Bacteroidota > Elizabethkingia)
The steps and any description are KEGG's general ones. This genome's genes are matched to them by orthology.
Class: Metabolism > Carbohydrate metabolism

## Propanoyl-CoA metabolism, propanoyl-CoA => succinyl-CoA (module M00741, partly present)
1. Propanoyl-CoA => (S)-Methylmalonyl-CoA. Reaction R01859. No gene is listed for this step.
2. (S)-Methylmalonyl-CoA <=> (R)-Methylmalonyl-CoA. (R)-Methylmalonyl-CoA <=> (S)-Methylmalonyl-CoA (R02765, EC 5.1.99.1). Catalysed by methylmalonyl-CoA/ethylmalonyl-CoA epimerase: VO54_03557.
3. (R)-Methylmalonyl-CoA <=> Succinyl-CoA (R00833, EC 5.4.99.2). Catalysed by methylmalonyl-CoA mutase: scpA_1 (VO54_00453), mutB (VO54_02791).

## Further reactions
- 3-Oxopropanoate => Acetyl-CoA. 3-Oxopropanoate + CoA + NAD+ <=> Acetyl-CoA + CO2 + NADH + H+ (R00705, EC 1.2.1.18, 1.2.1.27). Catalysed by malonate-semialdehyde dehydrogenase (acetylating) / methylmalonate-semialdehyde dehydrogenase: mmsA (VO54_03581).
- 3-Oxopropanoate => Acetyl-CoA. 3-Oxopropanoate + CoA + NADP+ <=> Acetyl-CoA + CO2 + NADPH + H+ (R00706, EC 1.2.1.18). Catalysed by malonate-semialdehyde dehydrogenase (acetylating) / methylmalonate-semialdehyde dehydrogenase: mmsA.
- Oxaloacetate + Propanoyl-CoA <=> 2-Methylcitrate. 2-Methylcitrate + CoA <=> Propanoyl-CoA + Oxaloacetate + H2O (R00931, EC 2.3.3.5). Catalysed by 2-methylcitrate synthase: prpC (VO54_03579).
- 2-Methylcitrate => (Z)-But-2-ene-1,2,3-tricarboxylate. 2-Methylcitrate <=> (Z)-But-2-ene-1,2,3-tricarboxylate + H2O (R04424, EC 4.2.1.79). Catalysed by 2-methylcitrate dehydratase: prpD (VO54_03580).
- (Z)-But-2-ene-1,2,3-tricarboxylate <=> (2S,3R)-3-Hydroxybutane-1,2,3-tricarboxylate. (2S,3R)-3-Hydroxybutane-1,2,3-tricarboxylate <=> (Z)-But-2-ene-1,2,3-tricarboxylate + H2O (R04425, EC 4.2.1.99). Catalysed by aconitate hydratase A / 2-methylisocitrate dehydratase: acoA_2 (VO54_00899), acn (VO54_02849).
- (2S,3R)-3-Hydroxybutane-1,2,3-tricarboxylate <=> Succinate. (2S,3R)-3-Hydroxybutane-1,2,3-tricarboxylate <=> Pyruvate + Succinate (R00409, EC 4.1.3.30). Catalysed by isocitrate/methylisocitrate lyase: aceA (VO54_01955); methylisocitrate lyase: prpB (VO54_03578).
- Propanoyl-CoA <=> Propionyladenylate. Propionyladenylate + CoA <=> AMP + Propanoyl-CoA (R00926, EC 6.2.1.1). Catalysed by acetyl-CoA synthetase: acsA_1 (VO54_00649).
- Propionyladenylate <=> Propanoate. ATP + Propanoate <=> Diphosphate + Propionyladenylate (R01354, EC 6.2.1.1). Catalysed by acetyl-CoA synthetase: acsA_1.
- Thiamin diphosphate + 2-Oxobutanoate => 2-(alpha-Hydroxypropyl)thiamine diphosphate. 2-Oxobutanoate + Thiamin diphosphate <=> 2-(alpha-Hydroxypropyl)thiamine diphosphate + CO2 (R10996, EC 1.2.4.4). Catalysed by 2-oxoisovalerate dehydrogenase E1 component: bfmBAB_2 (VO54_03939).
- 2-(alpha-Hydroxypropyl)thiamine diphosphate + Enzyme N6-(lipoyl)lysine <=> Enzyme N6-(S-propyldihydrolipoyl)lysine + Thiamin diphosphate (R10997, EC 1.2.4.4). Catalysed by 2-oxoisovalerate dehydrogenase E1 component: bfmBAB_2.
- Enzyme N6-(dihydrolipoyl)lysine => Enzyme N6-(lipoyl)lysine. Enzyme N6-(dihydrolipoyl)lysine + NAD+ <=> Enzyme N6-(lipoyl)lysine + NADH + H+ (R07618, EC 1.8.1.4). Catalysed by dihydrolipoyl dehydrogenase: VO54_00177, lpd_1 (VO54_00321), lpd_2 (VO54_01751).
- Acetyl-CoA => Malonyl-CoA. ATP + Acetyl-CoA + HCO3- <=> ADP + Orthophosphate + Malonyl-CoA (R00742, EC 6.4.1.2). Catalysed by acetyl-CoA carboxylase, biotin carboxylase subunit: accC (VO54_02331); acetyl-CoA carboxylase carboxyl transferase subunit alpha: accA (VO54_02341); acetyl-CoA carboxylase carboxyl transferase subunit beta: accD (VO54_02731); acetyl-CoA carboxylase biotin carboxyl carrier protein: accB (VO54_02330).
- (S)-Methylmalonate semialdehyde => Propanoyl-CoA. (S)-Methylmalonate semialdehyde + CoA + NAD+ <=> Propanoyl-CoA + CO2 + NADH + H+ (R00935, EC 1.2.1.27). Catalysed by malonate-semialdehyde dehydrogenase (acetylating) / methylmalonate-semialdehyde dehydrogenase: mmsA.
- Succinate <=> Succinyl-CoA. ATP + Succinate + CoA <=> ADP + Orthophosphate + Succinyl-CoA (R00405, EC 6.2.1.5). Catalysed by succinyl-CoA synthetase alpha subunit: sucD (VO54_03798); succinyl-CoA synthetase beta subunit: sucC (VO54_01992).
- Glycerone phosphate => Methylglyoxal. Glycerone phosphate <=> Methylglyoxal + Orthophosphate (R01016, EC 4.2.3.3). Catalysed by methylglyoxal synthase: mgsA (VO54_00429).
- Methylglyoxal => Hydroxyacetone. Methylglyoxal + NADPH + H+ <=> Hydroxyacetone + NADP+ (R02528, EC 1.1.1.-). Catalysed by NADP-dependent alcohol dehydrogenase: yqhD (VO54_00733).

## Modules complete in this genome
- Methylcitrate cycle (M00982)
